Organism: Manihot esculenta
Source: MapMan bin assignment (MapMan store resource 540)

Genes assigned to this bin (11):
- LOC110602669 (pectin acetylesterase 7)
- LOC110604779 (pectin acetylesterase 7)
- LOC110605296 (pectin acetylesterase 8)
- LOC110605411 (pectin acetylesterase 8)
- LOC110613785 (pectin acetylesterase 6)
- LOC110616469 (pectin acetylesterase 9)
- LOC110617107 (pectin acetylesterase 9)
- LOC110620590 (pectin acetylesterase 12)
- LOC110622994 (pectin acetylesterase 12)
- LOC110623429 (pectin acetylesterase 5)
- manes.05g007200

MapMan bin: Cell wall organisation > pectin > modification and degradation > pectin acetylation > pectin acetylesterase (PAE)
Identifier: 21.3.5.4.3
Parent bin: Cell wall organisation > pectin > modification and degradation > pectin acetylation
